Viral myocarditis - Moschus berezovskii (Chinese forest musk deer)
KEGG pathway mbez05416
Organism: Moschus berezovskii (Chinese forest musk deer) (Eukaryotes > Animals > Mammals > Artiodactyla)
Projected from a reference pathway through KEGG orthologs, so not all of it need apply to this organism.
Class: Human Diseases > Cardiovascular disease

[Interactions and regulation (reference wiring, genes placed by orthology)]
- LAMA1/LAMA2 binds DAG1.
- DAG1 binds DAG1.
- DAG1 binds DMD (missing interaction).
- DAG1 binds the complex of SGCD + SGCG/SGCZ + SGCB + SGCA/SGCE.
- DMD binds ACTG1/ACTB (missing interaction).
- CD55 indirectly activates FYN and ABL1/ABL2.
- FYN activates CAV1 by phosphorylation.
- ABL1/ABL2 activates RAC1 group (RAC1, RAC2, RAC3, 129539810 [RAC1], 129554914 [RAC1]).
- SSPN binds the complex of SGCD + SGCG/SGCZ + SGCB + SGCA/SGCE.
- CAV3 binds NOS1.
- NOS1 binds the complex of SNTA1/SNTB2/SNTB1 + DTNA + DMD.
- CD40LG activates CD40.
- CD80/CD86 activates CD28.
- ICAM1/129558452 [ICAM1] activates ITGAL/ITGB2.
- CASP8 activates BID.
- BID indirectly activates CYCS/129536239 [CYC]/129538389 [CYC].
- CYCS/129536239 [CYC]/129538389 [CYC] activates CASP9.
- CASP9 activates CASP3.

[Genes]
- CASP3 (129549305): caspase-3 [K02187; EC 3.4.22.56]
- CD40 (129564291): tumor necrosis factor receptor superfamily member 5 isoform X1 [K03160]
- CD40LG (129534816): CD40 ligand [K03161]
- EIF4G3 (129537874): eukaryotic translation initiation factor 4 gamma 3 isoform X1 [K03260]
- EIF4G1 (129545173): eukaryotic translation initiation factor 4 gamma 1 isoform X1 [K03260]
- EIF4G2 (129553566): LOW QUALITY PROTEIN: eukaryotic translation initiation factor 4 gamma 2 [K03260]
- CD55 (129551718): complement decay-accelerating factor isoform X1 [K04006]
- 129539810: ras-related C3 botulinum toxin substrate 1-like [K04392]
- RAC1 (129545763): ras-related C3 botulinum toxin substrate 1 isoform X1 [K04392]
- 129554914: ras-related C3 botulinum toxin substrate 1-like [K04392]
- CASP8 (129538041): caspase-8 [K04398; EC 3.4.22.61]
- CASP9 (129551377): caspase-9 [K04399; EC 3.4.22.62]
- CCND1 (129548664): G1/S-specific cyclin-D1 [K04503]
- BID (129537261): BH3-interacting domain death agonist isoform X1 [K04726]
- CD80 (129560376): T-lymphocyte activation antigen CD80 isoform X1 [K05412]
- CD86 (129534977): T-lymphocyte activation antigen CD86 isoform X1 [K05413]
- LAMA1 (129549633): LOW QUALITY PROTEIN: laminin subunit alpha-1 [K05637]
- LAMA2 (129561261): laminin subunit alpha-2 [K05637]
- ACTG1 (129544620): actin, cytoplasmic 2 [K05692]
- ACTB (129545772): actin, cytoplasmic 1 [K05692]
- FYN (129561305): tyrosine-protein kinase Fyn isoform X1 [K05703; EC 2.7.10.2]
- ITGAL (129545532): integrin alpha-L isoform X1 [K05718]
- DAG1 (129547840): dystroglycan 1 isoform X1 [K06265]
- CAV1 (129552427): caveolin-1 isoform X1 [K06278]
- ITGB2 (129548626): integrin beta-2 [K06464]
- CD28 (129537909): T-cell-specific surface glycoprotein CD28 [K06470]
- 129558452: intercellular adhesion molecule 1 isoform X1 [K06490]
- ICAM1 (129558453): LOW QUALITY PROTEIN: intercellular adhesion molecule 1-like [K06490]
- ABL1 (129539895): tyrosine-protein kinase ABL1 isoform X1 [K06619; EC 2.7.10.2]
- 129543112: BOLA class I histocompatibility antigen, alpha chain BL3-7-like isoform X1 [K06751]
- 129543113: BOLA class I histocompatibility antigen, alpha chain BL3-7 isoform X1 [K06751]
- 129543114: BOLA class I histocompatibility antigen, alpha chain BL3-7-like isoform X1 [K06751]
- 129543175: BOLA class I histocompatibility antigen, alpha chain BL3-7-like isoform X1 [K06751]
- 129543498: BOLA class I histocompatibility antigen, alpha chain BL3-7-like [K06751]
- 129558890: LOW QUALITY PROTEIN: H-2 class I histocompatibility antigen, Q10 alpha chain-like [K06751]
- 129543058: DLA class II histocompatibility antigen, DR-1 beta chain-like [K06752]
- 129543060: HLA class II histocompatibility antigen, DR alpha chain [K06752]
- 129543211: rano class II histocompatibility antigen, A beta chain-like [K06752]
- 129543214: HLA class II histocompatibility antigen, DM alpha chain isoform X1 [K06752]
- 129543215: SLA class II histocompatibility antigen, DQ haplotype D alpha chain-like [K06752]
- 129543218: HLA class II histocompatibility antigen, DQ alpha 2 chain-like isoform X1 [K06752]
- 129543236: HLA class II histocompatibility antigen, DM beta chain isoform X1 [K06752]
- 129543392: SLA class II histocompatibility antigen, DQ haplotype D alpha chain-like [K06752]
- 129543470: HLA class II histocompatibility antigen, DO alpha chain-like [K06752]
- 129543574: SLA class II histocompatibility antigen, DQ haplotype D alpha chain-like [K06752]
- 129543605: boLa class II histocompatibility antigen, DQB*0101 beta chain-like [K06752]
- 129543630: boLa class II histocompatibility antigen, DQB*0101 beta chain [K06752]
- 129543645: DLA class II histocompatibility antigen, DR-1 beta chain-like isoform X1 [K06752]
- 129543651: HLA class II histocompatibility antigen, DO beta chain [K06752]
- 129543663: boLa class II histocompatibility antigen, DQB*0101 beta chain-like [K06752]
- 129547512: SLA class II histocompatibility antigen, DQ haplotype D alpha chain-like [K06752]
- 129547513: boLa class II histocompatibility antigen, DQB*0101 beta chain-like [K06752]
- 129547514: SLA class II histocompatibility antigen, DQ haplotype D alpha chain-like [K06752]
- 129557775: boLa class II histocompatibility antigen, DQB*0101 beta chain-like [K06752]
- CXADR (129553190): coxsackievirus and adenovirus receptor [K06788]
- PRF1 (129555080): perforin-1 [K07818]
- RAC2 (129536787): ras-related C3 botulinum toxin substrate 2 [K07860]
- RAC3 (129544591): ras-related C3 botulinum toxin substrate 3 [K07861]
- 129536239: cytochrome c [K08738]
- 129538389: cytochrome c [K08738]
- CYCS (129552526): cytochrome c [K08738]
- ABL2 (129551330): tyrosine-protein kinase ABL2 isoform X1 [K08887; EC 2.7.10.2]
- DMD (129534926): dystrophin isoform X1 [K10366]
- SGCD (129558229): delta-sarcoglycan [K12563]
- SGCG (129556387): gamma-sarcoglycan [K12564]
- SGCA (129544267): alpha-sarcoglycan [K12565]
- SGCB (129561900): beta-sarcoglycan [K12566]
- CAV3 (129548045): caveolin-3 [K12959]
- NOS1 (129542907): nitric oxide synthase, brain isoform X1 [K13240; EC 1.14.13.39]
- 129562627: myosin-7 [K17751]
- 129562937: myosin-6 [K17751]
- SSPN (129536090): sarcospan [K22194]
- SNTA1 (129562462): alpha-syntrophin [K24063]
- SNTB2 (129546960): beta-syntrophin [K24064]
- SNTB1 (129559896): beta-syntrophin [K24064]
- DTNA (129549695): dystrobrevin alpha [K26998]
- SGCE (129552230): epsilon-sarcoglycan [K27061]
- SGCZ (129549351): zeta-sarcoglycan [K27062]
